Organism: Mus musculus (translated from human by orthology)

Regulation collected from pathway and interaction resources:
- Binding partners, no direction known: Eif4h [HPRD, HuRI, IntAct, SPIKE; PMID 16189514, 25416956, 31515488, 17145710]; Sh3gl3 [HPRD, SPIKE; PMID 16169070, 17145710]

Target: Bles03
Identifier: Q8VD62
Protein name: UPF0696 protein C11orf68 homolog